ecModel_batch (Yeast-Species-GEMs, ec_Tetrapisispora_blattae_GEM): Glycerolipid metabolism (part 1 of 4)
Organism: Henningerozyma blattae
475 reactions and 29 genes.

reaction | equation | compartment | EC | gene rule | PMID
r_0168: aldehyde dehydrogenase (2-methylbutanol, NADP) | 2-methylbutanal + H+ + NADPH => 2-methylbutanol + NADP(+) | cytoplasm | 1.1.1.-, 1.1.1.2 | ADH7 or YPR1 or ADH6 | -
r_0173: aldehyde dehydrogenase (acetaldehyde, NADP) | acetaldehyde + H2O + NADP(+) => acetate + 2 H+ + NADPH | cytoplasm | 1.2.1.4 | ALD6 | -
r_0177: aldehyde dehydrogenase (indole-3-acetaldehyde, NADP) | H2O + indol-3-ylacetaldehyde + NADP(+) => 2 H+ + indole-3-acetate + NADPH | cytoplasm | 1.2.1.4 | ALD6 | -
r_0487: glycerol dehydrogenase (NADP-dependent) | glycerol + NADP(+) => glycerone + H+ + NADPH | cytoplasm | 1.1.1.156 | GCY1 | -
r_0354: dihydroxyacetone kinase | ATP + glycerone => ADP + dihydroxyacetone phosphate + H+ | cytoplasm | 2.7.1.28, 2.7.1.29 | DAK2 or DAK1 | -
r_0171: aldehyde dehydrogenase (2-phenylethanol, NADP) | H+ + NADPH + phenylacetaldehyde => 2-phenylethanol + NADP(+) | cytoplasm | 1.1.1.2 | ADH7 or ADH6 | -
r_0174: aldehyde dehydrogenase (acetylaldehyde, NAD) | acetaldehyde + H2O + NAD => acetate + 2 H+ + NADH | mitochondrion | 1.2.1.5 | ALD4 | -
r_0175: aldehyde dehydrogenase (acetylaldehyde, NADP) | acetaldehyde + H2O + NADP(+) => acetate + 2 H+ + NADPH | mitochondrion | 1.2.1.5 | ALD5 or ALD4 | -
r_0176: aldehyde dehydrogenase (indole-3-acetaldehyde, NAD) | H2O + indol-3-ylacetaldehyde + NAD => 2 H+ + indole-3-acetate + NADH | mitochondrion | 1.2.1.5 | ALD4 | -
r_0178: aldehyde dehydrogenase (indole-3-acetaldehyde, NADP) | H2O + indol-3-ylacetaldehyde + NADP(+) => 2 H+ + indole-3-acetate + NADPH | mitochondrion | 1.2.1.5 | ALD5 or ALD4 | -
r_0181: aldehyde dehydrogenase (isoamyl alcohol, NADP) | 3-methylbutanal + H+ + NADPH => isoamylol + NADP(+) | cytoplasm | 1.1.1.2 | ADH7 or ADH6 | -
r_0184: aldehyde dehydrogenase (isobutyl alcohol, NADP) | H+ + isobutyraldehyde + NADPH => isobutanol + NADP(+) | cytoplasm | 1.1.1.2 | ADH7 or ADH6 | -
r_0201: Aminobutyraldehyde dehydrogenase | 4-aminobutanal + H2O + NAD => gamma-aminobutyrate + 2 H+ + NADH | mitochondrion | 1.2.1.5 | ALD4 | -
r_2308: glycerol-3-phosphate acyltransferase (16:0), ER membrane | palmitoyl-CoA + glycerol 3-phosphate => coenzyme A + 1-acyl-sn-glycerol 3-phosphate (16:0) | endoplasmic reticulum membrane | 2.3.1.15, 2.3.1.42 | SCT1 or GPT2 | -
r_2332: 1-acyl-sn-glycerol-3-phosphate acyltransferase (1-16:0, 2-16:1), ER membrane | palmitoleoyl-CoA(4-) + 1-acyl-sn-glycerol 3-phosphate (16:0) => coenzyme A + phosphatidate (1-16:0, 2-16:1) | endoplasmic reticulum membrane | 2.3.1.23, 2.3.1.51 | ALE1 | -
r_2344: PA phosphatase (1-16:0, 2-16:1), ER membrane | H2O + phosphatidate (1-16:0, 2-16:1) => phosphate + diglyceride (1-16:0, 2-16:1) | endoplasmic reticulum membrane | 3.1.3.4 | PAH1 | -
r_2368: diacylglycerol acyltransferase (1-16:0, 2-16:1, 3-16:0), ER membrane | palmitoyl-CoA + diglyceride (1-16:0, 2-16:1) => coenzyme A + triglyceride (1-16:0, 2-16:1, 3-16:0) | endoplasmic reticulum membrane | 2.3.1.20, 2.3.1.22, 2.3.1.26 | ARE1 or ARE2 or DGA1 | -
r_2376: diacylglycerol acyltransferase (1-16:0, 2-16:1, 3-16:1), ER membrane | palmitoleoyl-CoA(4-) + diglyceride (1-16:0, 2-16:1) => coenzyme A + triglyceride (1-16:0, 2-16:1, 3-16:1) | endoplasmic reticulum membrane | 2.3.1.20, 2.3.1.22, 2.3.1.26 | ARE1 or ARE2 or DGA1 | -
r_2884_REV: PE (1-16:0, 2-16:1) diacylglycerol (1-16:0, 2-16:1) acyltransferase, ER membrane (reversible) | triglyceride (1-16:0, 2-16:1, 3-16:1) + 1-acylglycerophosphoethanolamine (16:0) => diglyceride (1-16:0, 2-16:1) + phosphatidylethanolamine (1-16:0, 2-16:1) | endoplasmic reticulum membrane | 2.3.1.158 | LRO1 | -
r_2384: diacylglycerol acyltransferase (1-16:0, 2-16:1, 3-18:0), ER membrane | stearoyl-CoA + diglyceride (1-16:0, 2-16:1) => coenzyme A + triglyceride (1-16:0, 2-16:1, 3-18:0) | endoplasmic reticulum membrane | 2.3.1.20, 2.3.1.22, 2.3.1.26 | ARE1 or ARE2 or DGA1 | -
r_2392: diacylglycerol acyltransferase (1-16:0, 2-16:1, 3-18:1), ER membrane | oleoyl-CoA + diglyceride (1-16:0, 2-16:1) => coenzyme A + triglyceride (1-16:0, 2-16:1, 3-18:1) | endoplasmic reticulum membrane | 2.3.1.20, 2.3.1.22, 2.3.1.26 | ARE1 or ARE2 or DGA1 | -
r_2888_REV: PE (1-16:0, 2-18:1) diacylglycerol (1-16:0, 2-16:1) acyltransferase, ER membrane (reversible) | triglyceride (1-16:0, 2-16:1, 3-18:1) + 1-acylglycerophosphoethanolamine (16:0) => diglyceride (1-16:0, 2-16:1) + phosphatidylethanolamine (1-16:0, 2-18:1) | endoplasmic reticulum membrane | 2.3.1.158 | LRO1 | -
r_2884: PE (1-16:0, 2-16:1) diacylglycerol (1-16:0, 2-16:1) acyltransferase, ER membrane | diglyceride (1-16:0, 2-16:1) + phosphatidylethanolamine (1-16:0, 2-16:1) => triglyceride (1-16:0, 2-16:1, 3-16:1) + 1-acylglycerophosphoethanolamine (16:0) | endoplasmic reticulum membrane | 2.3.1.158 | LRO1 | -
r_2885_REV: PE (1-16:1, 2-16:1) diacylglycerol (1-16:0, 2-16:1) acyltransferase, ER membrane (reversible) | triglyceride (1-16:0, 2-16:1, 3-16:1) + 1-acylglycerophosphoethanolamine (16:1) => diglyceride (1-16:0, 2-16:1) + phosphatidylethanolamine (1-16:1, 2-16:1) | endoplasmic reticulum membrane | 2.3.1.158 | LRO1 | -
r_2885: PE (1-16:1, 2-16:1) diacylglycerol (1-16:0, 2-16:1) acyltransferase, ER membrane | diglyceride (1-16:0, 2-16:1) + phosphatidylethanolamine (1-16:1, 2-16:1) => triglyceride (1-16:0, 2-16:1, 3-16:1) + 1-acylglycerophosphoethanolamine (16:1) | endoplasmic reticulum membrane | 2.3.1.158 | LRO1 | -
r_2886_REV: PE (1-18:0, 2-16:1) diacylglycerol (1-16:0, 2-16:1) acyltransferase, ER membrane (reversible) | triglyceride (1-16:0, 2-16:1, 3-16:1) + 1-acylglycerophosphoethanolamine (18:0) => diglyceride (1-16:0, 2-16:1) + phosphatidylethanolamine (1-18:0, 2-16:1) | endoplasmic reticulum membrane | 2.3.1.158 | LRO1 | -
r_2886: PE (1-18:0, 2-16:1) diacylglycerol (1-16:0, 2-16:1) acyltransferase, ER membrane | diglyceride (1-16:0, 2-16:1) + phosphatidylethanolamine (1-18:0, 2-16:1) => triglyceride (1-16:0, 2-16:1, 3-16:1) + 1-acylglycerophosphoethanolamine (18:0) | endoplasmic reticulum membrane | 2.3.1.158 | LRO1 | -
r_2887_REV: PE (1-18:1, 2-16:1) diacylglycerol (1-16:0, 2-16:1) acyltransferase, ER membrane (reversible) | triglyceride (1-16:0, 2-16:1, 3-16:1) + 1-acylglycerophosphoethanolamine (18:1) => diglyceride (1-16:0, 2-16:1) + phosphatidylethanolamine (1-18:1, 2-16:1) | endoplasmic reticulum membrane | 2.3.1.158 | LRO1 | -
r_2887: PE (1-18:1, 2-16:1) diacylglycerol (1-16:0, 2-16:1) acyltransferase, ER membrane | diglyceride (1-16:0, 2-16:1) + phosphatidylethanolamine (1-18:1, 2-16:1) => triglyceride (1-16:0, 2-16:1, 3-16:1) + 1-acylglycerophosphoethanolamine (18:1) | endoplasmic reticulum membrane | 2.3.1.158 | LRO1 | -
r_2948_REV: PC (1-16:0, 2-16:1) diacylglycerol (1-16:0, 2-16:1) acyltransferase, ER membrane (reversible) | triglyceride (1-16:0, 2-16:1, 3-16:1) + 1-acylglycerophosphocholine (16:0) => diglyceride (1-16:0, 2-16:1) + phosphatidylcholine (1-16:0, 2-16:1) | endoplasmic reticulum membrane | 2.3.1.158 | LRO1 | -
r_2888: PE (1-16:0, 2-18:1) diacylglycerol (1-16:0, 2-16:1) acyltransferase, ER membrane | diglyceride (1-16:0, 2-16:1) + phosphatidylethanolamine (1-16:0, 2-18:1) => triglyceride (1-16:0, 2-16:1, 3-18:1) + 1-acylglycerophosphoethanolamine (16:0) | endoplasmic reticulum membrane | 2.3.1.158 | LRO1 | -
r_2889_REV: PE (1-16:1, 2-18:1) diacylglycerol (1-16:0, 2-16:1) acyltransferase, ER membrane (reversible) | triglyceride (1-16:0, 2-16:1, 3-18:1) + 1-acylglycerophosphoethanolamine (16:1) => diglyceride (1-16:0, 2-16:1) + phosphatidylethanolamine (1-16:1, 2-18:1) | endoplasmic reticulum membrane | 2.3.1.158 | LRO1 | -
r_2889: PE (1-16:1, 2-18:1) diacylglycerol (1-16:0, 2-16:1) acyltransferase, ER membrane | diglyceride (1-16:0, 2-16:1) + phosphatidylethanolamine (1-16:1, 2-18:1) => triglyceride (1-16:0, 2-16:1, 3-18:1) + 1-acylglycerophosphoethanolamine (16:1) | endoplasmic reticulum membrane | 2.3.1.158 | LRO1 | -
r_2890_REV: PE (1-18:0, 2-18:1) diacylglycerol (1-16:0, 2-16:1) acyltransferase, ER membrane (reversible) | triglyceride (1-16:0, 2-16:1, 3-18:1) + 1-acylglycerophosphoethanolamine (18:0) => diglyceride (1-16:0, 2-16:1) + phosphatidylethanolamine (1-18:0, 2-18:1) | endoplasmic reticulum membrane | 2.3.1.158 | LRO1 | -
r_2890: PE (1-18:0, 2-18:1) diacylglycerol (1-16:0, 2-16:1) acyltransferase, ER membrane | diglyceride (1-16:0, 2-16:1) + phosphatidylethanolamine (1-18:0, 2-18:1) => triglyceride (1-16:0, 2-16:1, 3-18:1) + 1-acylglycerophosphoethanolamine (18:0) | endoplasmic reticulum membrane | 2.3.1.158 | LRO1 | -
r_2891_REV: PE (1-18:1, 2-18:1) diacylglycerol (1-16:0, 2-16:1) acyltransferase, ER membrane (reversible) | triglyceride (1-16:0, 2-16:1, 3-18:1) + 1-acylglycerophosphoethanolamine (18:1) => diglyceride (1-16:0, 2-16:1) + phosphatidylethanolamine (1-18:1, 2-18:1) | endoplasmic reticulum membrane | 2.3.1.158 | LRO1 | -
r_2891: PE (1-18:1, 2-18:1) diacylglycerol (1-16:0, 2-16:1) acyltransferase, ER membrane | diglyceride (1-16:0, 2-16:1) + phosphatidylethanolamine (1-18:1, 2-18:1) => triglyceride (1-16:0, 2-16:1, 3-18:1) + 1-acylglycerophosphoethanolamine (18:1) | endoplasmic reticulum membrane | 2.3.1.158 | LRO1 | -
r_2952_REV: PC (1-16:0, 2-18:1) diacylglycerol (1-16:0, 2-16:1) acyltransferase, ER membrane (reversible) | triglyceride (1-16:0, 2-16:1, 3-18:1) + 1-acylglycerophosphocholine (16:0) => diglyceride (1-16:0, 2-16:1) + phosphatidylcholine (1-16:0, 2-18:1) | endoplasmic reticulum membrane | 2.3.1.158 | LRO1 | -
r_2948: PC (1-16:0, 2-16:1) diacylglycerol (1-16:0, 2-16:1) acyltransferase, ER membrane | diglyceride (1-16:0, 2-16:1) + phosphatidylcholine (1-16:0, 2-16:1) => triglyceride (1-16:0, 2-16:1, 3-16:1) + 1-acylglycerophosphocholine (16:0) | endoplasmic reticulum membrane | 2.3.1.158 | LRO1 | -
r_2949_REV: PC (1-16:1, 2-16:1) diacylglycerol (1-16:0, 2-16:1) acyltransferase, ER membrane (reversible) | triglyceride (1-16:0, 2-16:1, 3-16:1) + 1-acylglycerophosphocholine (16:1) => diglyceride (1-16:0, 2-16:1) + phosphatidylcholine (1-16:1, 2-16:1) | endoplasmic reticulum membrane | 2.3.1.158 | LRO1 | -
r_2949: PC (1-16:1, 2-16:1) diacylglycerol (1-16:0, 2-16:1) acyltransferase, ER membrane | diglyceride (1-16:0, 2-16:1) + phosphatidylcholine (1-16:1, 2-16:1) => triglyceride (1-16:0, 2-16:1, 3-16:1) + 1-acylglycerophosphocholine (16:1) | endoplasmic reticulum membrane | 2.3.1.158 | LRO1 | -
r_2950_REV: PC (1-18:0, 2-16:1) diacylglycerol (1-16:0, 2-16:1) acyltransferase, ER membrane (reversible) | triglyceride (1-16:0, 2-16:1, 3-16:1) + 1-acylglycerophosphocholine (18:0) => diglyceride (1-16:0, 2-16:1) + phosphatidylcholine (1-18:0, 2-16:1) | endoplasmic reticulum membrane | 2.3.1.158 | LRO1 | -
r_2950: PC (1-18:0, 2-16:1) diacylglycerol (1-16:0, 2-16:1) acyltransferase, ER membrane | diglyceride (1-16:0, 2-16:1) + phosphatidylcholine (1-18:0, 2-16:1) => triglyceride (1-16:0, 2-16:1, 3-16:1) + 1-acylglycerophosphocholine (18:0) | endoplasmic reticulum membrane | 2.3.1.158 | LRO1 | -
r_2951_REV: PC (1-18:1, 2-16:1) diacylglycerol (1-16:0, 2-16:1) acyltransferase, ER membrane (reversible) | triglyceride (1-16:0, 2-16:1, 3-16:1) + 1-acylglycerophosphocholine (18:1) => diglyceride (1-16:0, 2-16:1) + phosphatidylcholine (1-18:1, 2-16:1) | endoplasmic reticulum membrane | 2.3.1.158 | LRO1 | -
r_2951: PC (1-18:1, 2-16:1) diacylglycerol (1-16:0, 2-16:1) acyltransferase, ER membrane | diglyceride (1-16:0, 2-16:1) + phosphatidylcholine (1-18:1, 2-16:1) => triglyceride (1-16:0, 2-16:1, 3-16:1) + 1-acylglycerophosphocholine (18:1) | endoplasmic reticulum membrane | 2.3.1.158 | LRO1 | -
r_2955_REV: PC (1-18:1, 2-18:1) diacylglycerol (1-16:0, 2-16:1) acyltransferase, ER membrane (reversible) | triglyceride (1-16:0, 2-16:1, 3-18:1) + 1-acylglycerophosphocholine (18:1) => diglyceride (1-16:0, 2-16:1) + phosphatidylcholine (1-18:1, 2-18:1) | endoplasmic reticulum membrane | 2.3.1.158 | LRO1 | -
r_2952: PC (1-16:0, 2-18:1) diacylglycerol (1-16:0, 2-16:1) acyltransferase, ER membrane | diglyceride (1-16:0, 2-16:1) + phosphatidylcholine (1-16:0, 2-18:1) => triglyceride (1-16:0, 2-16:1, 3-18:1) + 1-acylglycerophosphocholine (16:0) | endoplasmic reticulum membrane | 2.3.1.158 | LRO1 | -
r_2953_REV: PC (1-16:1, 2-18:1) diacylglycerol (1-16:0, 2-16:1) acyltransferase, ER membrane (reversible) | triglyceride (1-16:0, 2-16:1, 3-18:1) + 1-acylglycerophosphocholine (16:1) => diglyceride (1-16:0, 2-16:1) + phosphatidylcholine (1-16:1, 2-18:1) | endoplasmic reticulum membrane | 2.3.1.158 | LRO1 | -
r_2953: PC (1-16:1, 2-18:1) diacylglycerol (1-16:0, 2-16:1) acyltransferase, ER membrane | diglyceride (1-16:0, 2-16:1) + phosphatidylcholine (1-16:1, 2-18:1) => triglyceride (1-16:0, 2-16:1, 3-18:1) + 1-acylglycerophosphocholine (16:1) | endoplasmic reticulum membrane | 2.3.1.158 | LRO1 | -
r_2954_REV: PC (1-18:0, 2-18:1) diacylglycerol (1-16:0, 2-16:1) acyltransferase, ER membrane (reversible) | triglyceride (1-16:0, 2-16:1, 3-18:1) + 1-acylglycerophosphocholine (18:0) => diglyceride (1-16:0, 2-16:1) + phosphatidylcholine (1-18:0, 2-18:1) | endoplasmic reticulum membrane | 2.3.1.158 | LRO1 | -
r_2954: PC (1-18:0, 2-18:1) diacylglycerol (1-16:0, 2-16:1) acyltransferase, ER membrane | diglyceride (1-16:0, 2-16:1) + phosphatidylcholine (1-18:0, 2-18:1) => triglyceride (1-16:0, 2-16:1, 3-18:1) + 1-acylglycerophosphocholine (18:0) | endoplasmic reticulum membrane | 2.3.1.158 | LRO1 | -
r_2958_REV: PC (1-18:0, 2-16:1) diacylglycerol (1-16:1, 2-16:1) acyltransferase, ER membrane (reversible) | triglyceride (1-16:1, 2-16:1, 3-16:1) + 1-acylglycerophosphocholine (18:0) => diglyceride (1-16:1, 2-16:1) + phosphatidylcholine (1-18:0, 2-16:1) | endoplasmic reticulum membrane | 2.3.1.158 | LRO1 | -
r_2370: diacylglycerol acyltransferase (1-16:1, 2-16:1, 3-16:0), ER membrane | palmitoyl-CoA + diglyceride (1-16:1, 2-16:1) => coenzyme A + triglyceride (1-16:1, 2-16:1, 3-16:0) | endoplasmic reticulum membrane | 2.3.1.20, 2.3.1.22, 2.3.1.26 | ARE1 or ARE2 or DGA1 | -
r_2378: diacylglycerol acyltransferase (1-16:1, 2-16:1, 3-16:1), ER membrane | palmitoleoyl-CoA(4-) + diglyceride (1-16:1, 2-16:1) => coenzyme A + triglyceride (1-16:1, 2-16:1, 3-16:1) | endoplasmic reticulum membrane | 2.3.1.20, 2.3.1.22, 2.3.1.26 | ARE1 or ARE2 or DGA1 | -
r_2892_REV: PE (1-16:0, 2-16:1) diacylglycerol (1-16:1, 2-16:1) acyltransferase, ER membrane (reversible) | triglyceride (1-16:1, 2-16:1, 3-16:1) + 1-acylglycerophosphoethanolamine (16:0) => diglyceride (1-16:1, 2-16:1) + phosphatidylethanolamine (1-16:0, 2-16:1) | endoplasmic reticulum membrane | 2.3.1.158 | LRO1 | -
r_2386: diacylglycerol acyltransferase (1-16:1, 2-16:1, 3-18:0), ER membrane | stearoyl-CoA + diglyceride (1-16:1, 2-16:1) => coenzyme A + triglyceride (1-16:1, 2-16:1, 3-18:0) | endoplasmic reticulum membrane | 2.3.1.20, 2.3.1.22, 2.3.1.26 | ARE1 or ARE2 or DGA1 | -
r_2394: diacylglycerol acyltransferase (1-16:1, 2-16:1, 3-18:1), ER membrane | oleoyl-CoA + diglyceride (1-16:1, 2-16:1) => coenzyme A + triglyceride (1-16:1, 2-16:1, 3-18:1) | endoplasmic reticulum membrane | 2.3.1.20, 2.3.1.22, 2.3.1.26 | ARE1 or ARE2 or DGA1 | -
r_2896_REV: PE (1-16:0, 2-18:1) diacylglycerol (1-16:1, 2-16:1) acyltransferase, ER membrane (reversible) | triglyceride (1-16:1, 2-16:1, 3-18:1) + 1-acylglycerophosphoethanolamine (16:0) => diglyceride (1-16:1, 2-16:1) + phosphatidylethanolamine (1-16:0, 2-18:1) | endoplasmic reticulum membrane | 2.3.1.158 | LRO1 | -
r_2892: PE (1-16:0, 2-16:1) diacylglycerol (1-16:1, 2-16:1) acyltransferase, ER membrane | diglyceride (1-16:1, 2-16:1) + phosphatidylethanolamine (1-16:0, 2-16:1) => triglyceride (1-16:1, 2-16:1, 3-16:1) + 1-acylglycerophosphoethanolamine (16:0) | endoplasmic reticulum membrane | 2.3.1.158 | LRO1 | -
r_2893_REV: PE (1-16:1, 2-16:1) diacylglycerol (1-16:1, 2-16:1) acyltransferase, ER membrane (reversible) | triglyceride (1-16:1, 2-16:1, 3-16:1) + 1-acylglycerophosphoethanolamine (16:1) => diglyceride (1-16:1, 2-16:1) + phosphatidylethanolamine (1-16:1, 2-16:1) | endoplasmic reticulum membrane | 2.3.1.158 | LRO1 | -
r_2893: PE (1-16:1, 2-16:1) diacylglycerol (1-16:1, 2-16:1) acyltransferase, ER membrane | diglyceride (1-16:1, 2-16:1) + phosphatidylethanolamine (1-16:1, 2-16:1) => triglyceride (1-16:1, 2-16:1, 3-16:1) + 1-acylglycerophosphoethanolamine (16:1) | endoplasmic reticulum membrane | 2.3.1.158 | LRO1 | -
r_2894_REV: PE (1-18:0, 2-16:1) diacylglycerol (1-16:1, 2-16:1) acyltransferase, ER membrane (reversible) | triglyceride (1-16:1, 2-16:1, 3-16:1) + 1-acylglycerophosphoethanolamine (18:0) => diglyceride (1-16:1, 2-16:1) + phosphatidylethanolamine (1-18:0, 2-16:1) | endoplasmic reticulum membrane | 2.3.1.158 | LRO1 | -
r_2894: PE (1-18:0, 2-16:1) diacylglycerol (1-16:1, 2-16:1) acyltransferase, ER membrane | diglyceride (1-16:1, 2-16:1) + phosphatidylethanolamine (1-18:0, 2-16:1) => triglyceride (1-16:1, 2-16:1, 3-16:1) + 1-acylglycerophosphoethanolamine (18:0) | endoplasmic reticulum membrane | 2.3.1.158 | LRO1 | -
r_2895_REV: PE (1-18:1, 2-16:1) diacylglycerol (1-16:1, 2-16:1) acyltransferase, ER membrane (reversible) | triglyceride (1-16:1, 2-16:1, 3-16:1) + 1-acylglycerophosphoethanolamine (18:1) => diglyceride (1-16:1, 2-16:1) + phosphatidylethanolamine (1-18:1, 2-16:1) | endoplasmic reticulum membrane | 2.3.1.158 | LRO1 | -
r_2895: PE (1-18:1, 2-16:1) diacylglycerol (1-16:1, 2-16:1) acyltransferase, ER membrane | diglyceride (1-16:1, 2-16:1) + phosphatidylethanolamine (1-18:1, 2-16:1) => triglyceride (1-16:1, 2-16:1, 3-16:1) + 1-acylglycerophosphoethanolamine (18:1) | endoplasmic reticulum membrane | 2.3.1.158 | LRO1 | -
r_2956_REV: PC (1-16:0, 2-16:1) diacylglycerol (1-16:1, 2-16:1) acyltransferase, ER membrane (reversible) | triglyceride (1-16:1, 2-16:1, 3-16:1) + 1-acylglycerophosphocholine (16:0) => diglyceride (1-16:1, 2-16:1) + phosphatidylcholine (1-16:0, 2-16:1) | endoplasmic reticulum membrane | 2.3.1.158 | LRO1 | -
r_2896: PE (1-16:0, 2-18:1) diacylglycerol (1-16:1, 2-16:1) acyltransferase, ER membrane | diglyceride (1-16:1, 2-16:1) + phosphatidylethanolamine (1-16:0, 2-18:1) => triglyceride (1-16:1, 2-16:1, 3-18:1) + 1-acylglycerophosphoethanolamine (16:0) | endoplasmic reticulum membrane | 2.3.1.158 | LRO1 | -
r_2897_REV: PE (1-16:1, 2-18:1) diacylglycerol (1-16:1, 2-16:1) acyltransferase, ER membrane (reversible) | triglyceride (1-16:1, 2-16:1, 3-18:1) + 1-acylglycerophosphoethanolamine (16:1) => diglyceride (1-16:1, 2-16:1) + phosphatidylethanolamine (1-16:1, 2-18:1) | endoplasmic reticulum membrane | 2.3.1.158 | LRO1 | -
r_2897: PE (1-16:1, 2-18:1) diacylglycerol (1-16:1, 2-16:1) acyltransferase, ER membrane | diglyceride (1-16:1, 2-16:1) + phosphatidylethanolamine (1-16:1, 2-18:1) => triglyceride (1-16:1, 2-16:1, 3-18:1) + 1-acylglycerophosphoethanolamine (16:1) | endoplasmic reticulum membrane | 2.3.1.158 | LRO1 | -
r_2898_REV: PE (1-18:0, 2-18:1) diacylglycerol (1-16:1, 2-16:1) acyltransferase, ER membrane (reversible) | triglyceride (1-16:1, 2-16:1, 3-18:1) + 1-acylglycerophosphoethanolamine (18:0) => diglyceride (1-16:1, 2-16:1) + phosphatidylethanolamine (1-18:0, 2-18:1) | endoplasmic reticulum membrane | 2.3.1.158 | LRO1 | -
r_2898: PE (1-18:0, 2-18:1) diacylglycerol (1-16:1, 2-16:1) acyltransferase, ER membrane | diglyceride (1-16:1, 2-16:1) + phosphatidylethanolamine (1-18:0, 2-18:1) => triglyceride (1-16:1, 2-16:1, 3-18:1) + 1-acylglycerophosphoethanolamine (18:0) | endoplasmic reticulum membrane | 2.3.1.158 | LRO1 | -
r_2899_REV: PE (1-18:1, 2-18:1) diacylglycerol (1-16:1, 2-16:1) acyltransferase, ER membrane (reversible) | triglyceride (1-16:1, 2-16:1, 3-18:1) + 1-acylglycerophosphoethanolamine (18:1) => diglyceride (1-16:1, 2-16:1) + phosphatidylethanolamine (1-18:1, 2-18:1) | endoplasmic reticulum membrane | 2.3.1.158 | LRO1 | -
r_2899: PE (1-18:1, 2-18:1) diacylglycerol (1-16:1, 2-16:1) acyltransferase, ER membrane | diglyceride (1-16:1, 2-16:1) + phosphatidylethanolamine (1-18:1, 2-18:1) => triglyceride (1-16:1, 2-16:1, 3-18:1) + 1-acylglycerophosphoethanolamine (18:1) | endoplasmic reticulum membrane | 2.3.1.158 | LRO1 | -
r_2960_REV: PC (1-16:0, 2-18:1) diacylglycerol (1-16:1, 2-16:1) acyltransferase, ER membrane (reversible) | triglyceride (1-16:1, 2-16:1, 3-18:1) + 1-acylglycerophosphocholine (16:0) => diglyceride (1-16:1, 2-16:1) + phosphatidylcholine (1-16:0, 2-18:1) | endoplasmic reticulum membrane | 2.3.1.158 | LRO1 | -
r_2956: PC (1-16:0, 2-16:1) diacylglycerol (1-16:1, 2-16:1) acyltransferase, ER membrane | diglyceride (1-16:1, 2-16:1) + phosphatidylcholine (1-16:0, 2-16:1) => triglyceride (1-16:1, 2-16:1, 3-16:1) + 1-acylglycerophosphocholine (16:0) | endoplasmic reticulum membrane | 2.3.1.158 | LRO1 | -
r_2957_REV: PC (1-16:1, 2-16:1) diacylglycerol (1-16:1, 2-16:1) acyltransferase, ER membrane (reversible) | triglyceride (1-16:1, 2-16:1, 3-16:1) + 1-acylglycerophosphocholine (16:1) => diglyceride (1-16:1, 2-16:1) + phosphatidylcholine (1-16:1, 2-16:1) | endoplasmic reticulum membrane | 2.3.1.158 | LRO1 | -
r_2957: PC (1-16:1, 2-16:1) diacylglycerol (1-16:1, 2-16:1) acyltransferase, ER membrane | diglyceride (1-16:1, 2-16:1) + phosphatidylcholine (1-16:1, 2-16:1) => triglyceride (1-16:1, 2-16:1, 3-16:1) + 1-acylglycerophosphocholine (16:1) | endoplasmic reticulum membrane | 2.3.1.158 | LRO1 | -
r_2959_REV: PC (1-18:1, 2-16:1) diacylglycerol (1-16:1, 2-16:1) acyltransferase, ER membrane (reversible) | triglyceride (1-16:1, 2-16:1, 3-16:1) + 1-acylglycerophosphocholine (18:1) => diglyceride (1-16:1, 2-16:1) + phosphatidylcholine (1-18:1, 2-16:1) | endoplasmic reticulum membrane | 2.3.1.158 | LRO1 | -
r_2958: PC (1-18:0, 2-16:1) diacylglycerol (1-16:1, 2-16:1) acyltransferase, ER membrane | diglyceride (1-16:1, 2-16:1) + phosphatidylcholine (1-18:0, 2-16:1) => triglyceride (1-16:1, 2-16:1, 3-16:1) + 1-acylglycerophosphocholine (18:0) | endoplasmic reticulum membrane | 2.3.1.158 | LRO1 | -
r_2962_REV: PC (1-18:0, 2-18:1) diacylglycerol (1-16:1, 2-16:1) acyltransferase, ER membrane (reversible) | triglyceride (1-16:1, 2-16:1, 3-18:1) + 1-acylglycerophosphocholine (18:0) => diglyceride (1-16:1, 2-16:1) + phosphatidylcholine (1-18:0, 2-18:1) | endoplasmic reticulum membrane | 2.3.1.158 | LRO1 | -
r_2959: PC (1-18:1, 2-16:1) diacylglycerol (1-16:1, 2-16:1) acyltransferase, ER membrane | diglyceride (1-16:1, 2-16:1) + phosphatidylcholine (1-18:1, 2-16:1) => triglyceride (1-16:1, 2-16:1, 3-16:1) + 1-acylglycerophosphocholine (18:1) | endoplasmic reticulum membrane | 2.3.1.158 | LRO1 | -
r_2963_REV: PC (1-18:1, 2-18:1) diacylglycerol (1-16:1, 2-16:1) acyltransferase, ER membrane (reversible) | triglyceride (1-16:1, 2-16:1, 3-18:1) + 1-acylglycerophosphocholine (18:1) => diglyceride (1-16:1, 2-16:1) + phosphatidylcholine (1-18:1, 2-18:1) | endoplasmic reticulum membrane | 2.3.1.158 | LRO1 | -
r_2960: PC (1-16:0, 2-18:1) diacylglycerol (1-16:1, 2-16:1) acyltransferase, ER membrane | diglyceride (1-16:1, 2-16:1) + phosphatidylcholine (1-16:0, 2-18:1) => triglyceride (1-16:1, 2-16:1, 3-18:1) + 1-acylglycerophosphocholine (16:0) | endoplasmic reticulum membrane | 2.3.1.158 | LRO1 | -
r_2961_REV: PC (1-16:1, 2-18:1) diacylglycerol (1-16:1, 2-16:1) acyltransferase, ER membrane (reversible) | triglyceride (1-16:1, 2-16:1, 3-18:1) + 1-acylglycerophosphocholine (16:1) => diglyceride (1-16:1, 2-16:1) + phosphatidylcholine (1-16:1, 2-18:1) | endoplasmic reticulum membrane | 2.3.1.158 | LRO1 | -
r_2961: PC (1-16:1, 2-18:1) diacylglycerol (1-16:1, 2-16:1) acyltransferase, ER membrane | diglyceride (1-16:1, 2-16:1) + phosphatidylcholine (1-16:1, 2-18:1) => triglyceride (1-16:1, 2-16:1, 3-18:1) + 1-acylglycerophosphocholine (16:1) | endoplasmic reticulum membrane | 2.3.1.158 | LRO1 | -
r_2965_REV: PC (1-16:1, 2-16:1) diacylglycerol (1-18:0, 2-16:1) acyltransferase, ER membrane (reversible) | triglyceride (1-18:0, 2-16:1, 3-16:1) + 1-acylglycerophosphocholine (16:1) => diglyceride (1-18:0, 2-16:1) + phosphatidylcholine (1-16:1, 2-16:1) | endoplasmic reticulum membrane | 2.3.1.158 | LRO1 | -
r_2372: diacylglycerol acyltransferase (1-18:0, 2-16:1, 3-16:0), ER membrane | palmitoyl-CoA + diglyceride (1-18:0, 2-16:1) => coenzyme A + triglyceride (1-18:0, 2-16:1, 3-16:0) | endoplasmic reticulum membrane | 2.3.1.20, 2.3.1.22, 2.3.1.26 | ARE1 or ARE2 or DGA1 | -
r_2380: diacylglycerol acyltransferase (1-18:0, 2-16:1, 3-16:1), ER membrane | palmitoleoyl-CoA(4-) + diglyceride (1-18:0, 2-16:1) => coenzyme A + triglyceride (1-18:0, 2-16:1, 3-16:1) | endoplasmic reticulum membrane | 2.3.1.20, 2.3.1.22, 2.3.1.26 | ARE1 or ARE2 or DGA1 | -
r_2900_REV: PE (1-16:0, 2-16:1) diacylglycerol (1-18:0, 2-16:1) acyltransferase, ER membrane (reversible) | triglyceride (1-18:0, 2-16:1, 3-16:1) + 1-acylglycerophosphoethanolamine (16:0) => diglyceride (1-18:0, 2-16:1) + phosphatidylethanolamine (1-16:0, 2-16:1) | endoplasmic reticulum membrane | 2.3.1.158 | LRO1 | -
r_2388: diacylglycerol acyltransferase (1-18:0, 2-16:1, 3-18:0), ER membrane | stearoyl-CoA + diglyceride (1-18:0, 2-16:1) => coenzyme A + triglyceride (1-18:0, 2-16:1, 3-18:0) | endoplasmic reticulum membrane | 2.3.1.20, 2.3.1.22, 2.3.1.26 | ARE1 or ARE2 or DGA1 | -
r_2396: diacylglycerol acyltransferase (1-18:0, 2-16:1, 3-18:1), ER membrane | oleoyl-CoA + diglyceride (1-18:0, 2-16:1) => coenzyme A + triglyceride (1-18:0, 2-16:1, 3-18:1) | endoplasmic reticulum membrane | 2.3.1.20, 2.3.1.22, 2.3.1.26 | ARE1 or ARE2 or DGA1 | -
r_2904_REV: PE (1-16:0, 2-18:1) diacylglycerol (1-18:0, 2-16:1) acyltransferase, ER membrane (reversible) | triglyceride (1-18:0, 2-16:1, 3-18:1) + 1-acylglycerophosphoethanolamine (16:0) => diglyceride (1-18:0, 2-16:1) + phosphatidylethanolamine (1-16:0, 2-18:1) | endoplasmic reticulum membrane | 2.3.1.158 | LRO1 | -
r_2900: PE (1-16:0, 2-16:1) diacylglycerol (1-18:0, 2-16:1) acyltransferase, ER membrane | diglyceride (1-18:0, 2-16:1) + phosphatidylethanolamine (1-16:0, 2-16:1) => triglyceride (1-18:0, 2-16:1, 3-16:1) + 1-acylglycerophosphoethanolamine (16:0) | endoplasmic reticulum membrane | 2.3.1.158 | LRO1 | -
r_2901_REV: PE (1-16:1, 2-16:1) diacylglycerol (1-18:0, 2-16:1) acyltransferase, ER membrane (reversible) | triglyceride (1-18:0, 2-16:1, 3-16:1) + 1-acylglycerophosphoethanolamine (16:1) => diglyceride (1-18:0, 2-16:1) + phosphatidylethanolamine (1-16:1, 2-16:1) | endoplasmic reticulum membrane | 2.3.1.158 | LRO1 | -
r_2901: PE (1-16:1, 2-16:1) diacylglycerol (1-18:0, 2-16:1) acyltransferase, ER membrane | diglyceride (1-18:0, 2-16:1) + phosphatidylethanolamine (1-16:1, 2-16:1) => triglyceride (1-18:0, 2-16:1, 3-16:1) + 1-acylglycerophosphoethanolamine (16:1) | endoplasmic reticulum membrane | 2.3.1.158 | LRO1 | -
r_2902_REV: PE (1-18:0, 2-16:1) diacylglycerol (1-18:0, 2-16:1) acyltransferase, ER membrane (reversible) | triglyceride (1-18:0, 2-16:1, 3-16:1) + 1-acylglycerophosphoethanolamine (18:0) => diglyceride (1-18:0, 2-16:1) + phosphatidylethanolamine (1-18:0, 2-16:1) | endoplasmic reticulum membrane | 2.3.1.158 | LRO1 | -
r_2902: PE (1-18:0, 2-16:1) diacylglycerol (1-18:0, 2-16:1) acyltransferase, ER membrane | diglyceride (1-18:0, 2-16:1) + phosphatidylethanolamine (1-18:0, 2-16:1) => triglyceride (1-18:0, 2-16:1, 3-16:1) + 1-acylglycerophosphoethanolamine (18:0) | endoplasmic reticulum membrane | 2.3.1.158 | LRO1 | -
r_2903_REV: PE (1-18:1, 2-16:1) diacylglycerol (1-18:0, 2-16:1) acyltransferase, ER membrane (reversible) | triglyceride (1-18:0, 2-16:1, 3-16:1) + 1-acylglycerophosphoethanolamine (18:1) => diglyceride (1-18:0, 2-16:1) + phosphatidylethanolamine (1-18:1, 2-16:1) | endoplasmic reticulum membrane | 2.3.1.158 | LRO1 | -
r_2903: PE (1-18:1, 2-16:1) diacylglycerol (1-18:0, 2-16:1) acyltransferase, ER membrane | diglyceride (1-18:0, 2-16:1) + phosphatidylethanolamine (1-18:1, 2-16:1) => triglyceride (1-18:0, 2-16:1, 3-16:1) + 1-acylglycerophosphoethanolamine (18:1) | endoplasmic reticulum membrane | 2.3.1.158 | LRO1 | -
r_2964_REV: PC (1-16:0, 2-16:1) diacylglycerol (1-18:0, 2-16:1) acyltransferase, ER membrane (reversible) | triglyceride (1-18:0, 2-16:1, 3-16:1) + 1-acylglycerophosphocholine (16:0) => diglyceride (1-18:0, 2-16:1) + phosphatidylcholine (1-16:0, 2-16:1) | endoplasmic reticulum membrane | 2.3.1.158 | LRO1 | -
r_2904: PE (1-16:0, 2-18:1) diacylglycerol (1-18:0, 2-16:1) acyltransferase, ER membrane | diglyceride (1-18:0, 2-16:1) + phosphatidylethanolamine (1-16:0, 2-18:1) => triglyceride (1-18:0, 2-16:1, 3-18:1) + 1-acylglycerophosphoethanolamine (16:0) | endoplasmic reticulum membrane | 2.3.1.158 | LRO1 | -
r_2905_REV: PE (1-16:1, 2-18:1) diacylglycerol (1-18:0, 2-16:1) acyltransferase, ER membrane (reversible) | triglyceride (1-18:0, 2-16:1, 3-18:1) + 1-acylglycerophosphoethanolamine (16:1) => diglyceride (1-18:0, 2-16:1) + phosphatidylethanolamine (1-16:1, 2-18:1) | endoplasmic reticulum membrane | 2.3.1.158 | LRO1 | -
r_2905: PE (1-16:1, 2-18:1) diacylglycerol (1-18:0, 2-16:1) acyltransferase, ER membrane | diglyceride (1-18:0, 2-16:1) + phosphatidylethanolamine (1-16:1, 2-18:1) => triglyceride (1-18:0, 2-16:1, 3-18:1) + 1-acylglycerophosphoethanolamine (16:1) | endoplasmic reticulum membrane | 2.3.1.158 | LRO1 | -
r_2906_REV: PE (1-18:0, 2-18:1) diacylglycerol (1-18:0, 2-16:1) acyltransferase, ER membrane (reversible) | triglyceride (1-18:0, 2-16:1, 3-18:1) + 1-acylglycerophosphoethanolamine (18:0) => diglyceride (1-18:0, 2-16:1) + phosphatidylethanolamine (1-18:0, 2-18:1) | endoplasmic reticulum membrane | 2.3.1.158 | LRO1 | -
r_2906: PE (1-18:0, 2-18:1) diacylglycerol (1-18:0, 2-16:1) acyltransferase, ER membrane | diglyceride (1-18:0, 2-16:1) + phosphatidylethanolamine (1-18:0, 2-18:1) => triglyceride (1-18:0, 2-16:1, 3-18:1) + 1-acylglycerophosphoethanolamine (18:0) | endoplasmic reticulum membrane | 2.3.1.158 | LRO1 | -
r_2907_REV: PE (1-18:1, 2-18:1) diacylglycerol (1-18:0, 2-16:1) acyltransferase, ER membrane (reversible) | triglyceride (1-18:0, 2-16:1, 3-18:1) + 1-acylglycerophosphoethanolamine (18:1) => diglyceride (1-18:0, 2-16:1) + phosphatidylethanolamine (1-18:1, 2-18:1) | endoplasmic reticulum membrane | 2.3.1.158 | LRO1 | -
r_2907: PE (1-18:1, 2-18:1) diacylglycerol (1-18:0, 2-16:1) acyltransferase, ER membrane | diglyceride (1-18:0, 2-16:1) + phosphatidylethanolamine (1-18:1, 2-18:1) => triglyceride (1-18:0, 2-16:1, 3-18:1) + 1-acylglycerophosphoethanolamine (18:1) | endoplasmic reticulum membrane | 2.3.1.158 | LRO1 | -
r_2968_REV: PC (1-16:0, 2-18:1) diacylglycerol (1-18:0, 2-16:1) acyltransferase, ER membrane (reversible) | triglyceride (1-18:0, 2-16:1, 3-18:1) + 1-acylglycerophosphocholine (16:0) => diglyceride (1-18:0, 2-16:1) + phosphatidylcholine (1-16:0, 2-18:1) | endoplasmic reticulum membrane | 2.3.1.158 | LRO1 | -
r_2964: PC (1-16:0, 2-16:1) diacylglycerol (1-18:0, 2-16:1) acyltransferase, ER membrane | diglyceride (1-18:0, 2-16:1) + phosphatidylcholine (1-16:0, 2-16:1) => triglyceride (1-18:0, 2-16:1, 3-16:1) + 1-acylglycerophosphocholine (16:0) | endoplasmic reticulum membrane | 2.3.1.158 | LRO1 | -
r_2966_REV: PC (1-18:0, 2-16:1) diacylglycerol (1-18:0, 2-16:1) acyltransferase, ER membrane (reversible) | triglyceride (1-18:0, 2-16:1, 3-16:1) + 1-acylglycerophosphocholine (18:0) => diglyceride (1-18:0, 2-16:1) + phosphatidylcholine (1-18:0, 2-16:1) | endoplasmic reticulum membrane | 2.3.1.158 | LRO1 | -
r_2965: PC (1-16:1, 2-16:1) diacylglycerol (1-18:0, 2-16:1) acyltransferase, ER membrane | diglyceride (1-18:0, 2-16:1) + phosphatidylcholine (1-16:1, 2-16:1) => triglyceride (1-18:0, 2-16:1, 3-16:1) + 1-acylglycerophosphocholine (16:1) | endoplasmic reticulum membrane | 2.3.1.158 | LRO1 | -
r_2967_REV: PC (1-18:1, 2-16:1) diacylglycerol (1-18:0, 2-16:1) acyltransferase, ER membrane (reversible) | triglyceride (1-18:0, 2-16:1, 3-16:1) + 1-acylglycerophosphocholine (18:1) => diglyceride (1-18:0, 2-16:1) + phosphatidylcholine (1-18:1, 2-16:1) | endoplasmic reticulum membrane | 2.3.1.158 | LRO1 | -
r_2966: PC (1-18:0, 2-16:1) diacylglycerol (1-18:0, 2-16:1) acyltransferase, ER membrane | diglyceride (1-18:0, 2-16:1) + phosphatidylcholine (1-18:0, 2-16:1) => triglyceride (1-18:0, 2-16:1, 3-16:1) + 1-acylglycerophosphocholine (18:0) | endoplasmic reticulum membrane | 2.3.1.158 | LRO1 | -